# Tryptophan metabolism - Pandoraea apista
KEGG pathway papi00380
Organism: Pandoraea apista (Prokaryotes > Bacteria > Betaproteobacteria > Pandoraea)
Derived from the reference map by orthology, which does not show that the pathway is active here.
Class: Metabolism > Amino acid metabolism

Tryptophan metabolism, tryptophan => kynurenine => 2-aminomuconate (module M00038, partly present):
1) L-Tryptophan => L-Formylkynurenine. L-Tryptophan + Oxygen <=> L-Formylkynurenine (R00678, EC 1.13.11.11). Catalysed by tryptophan 2,3-dioxygenase: SG18_01785.
2) L-Formylkynurenine => L-Kynurenine. L-Formylkynurenine + H2O <=> Formate + L-Kynurenine (R01959, EC 3.5.1.9). Catalysed by arylformamidase: SG18_01775.
3) L-Kynurenine => 3-Hydroxy-L-kynurenine. Reaction R01960. No gene is listed for this step.
4) 3-Hydroxy-L-kynurenine => 3-Hydroxyanthranilate. 3-Hydroxy-L-kynurenine + H2O <=> 3-Hydroxyanthranilate + L-Alanine (R02668, EC 3.7.1.3). Catalysed by kynureninase: SG18_01780.
5) 3-Hydroxyanthranilate => 2-Amino-3-carboxymuconate semialdehyde. 3-Hydroxyanthranilate + Oxygen <=> 2-Amino-3-carboxymuconate semialdehyde (R02665, EC 1.13.11.6). Catalysed by 3-hydroxyanthranilate 3,4-dioxygenase: SG18_00960.
6) 2-Amino-3-carboxymuconate semialdehyde => 2-Aminomuconate semialdehyde. 2-Amino-3-carboxymuconate semialdehyde <=> 2-Aminomuconate semialdehyde + CO2 (R04323, EC 4.1.1.45). Catalysed by aminocarboxymuconate-semialdehyde decarboxylase: SG18_00965.
7) 2-Aminomuconate semialdehyde => 2-Aminomuconate. 2-Aminomuconate semialdehyde + NAD+ + H2O <=> 2-Aminomuconate + H+ + NADH (R03889, EC 1.2.1.32). Catalysed by aminomuconate-semialdehyde/2-hydroxymuconate-6-semialdehyde dehydrogenase: SG18_00950, SG18_11865.

Further reactions:
  3-Hydroxyanthranilate => Cinnavalininate. 2 3-Hydroxyanthranilate + 4 Oxygen <=> Cinnavalininate + 2 Superoxide + 2 Hydrogen peroxide + 2 H+ (R02670, EC 1.11.1.6). Catalysed by catalase: SG18_10530, SG18_13375.
  Indole-3-acetaldehyde => Indole-3-acetate. Indole-3-acetaldehyde + NAD+ + H2O <=> Indole-3-acetate + NADH + H+ (R02678, EC 1.2.1.3). Catalysed by aldehyde dehydrogenase (NAD+): SG18_01035, SG18_19275, SG18_24570.
  (Indol-3-yl)acetamide => Indole-3-acetate. (Indol-3-yl)acetamide + H2O <=> Indole-3-acetate + Ammonia (R03096, EC 3.5.1.4). Catalysed by amidase: SG18_01585, SG18_20235.
  L-Formylkynurenine => Formylanthranilate. L-Formylkynurenine + H2O <=> Formylanthranilate + L-Alanine (R03936, EC 3.7.1.3). Catalysed by kynureninase: SG18_01780.
  Formylanthranilate => Anthranilate. Formylanthranilate + H2O <=> Formate + Anthranilate (R00988, EC 3.5.1.9). Catalysed by arylformamidase: SG18_01775.
  L-Kynurenine => Anthranilate. L-Kynurenine + H2O <=> Anthranilate + L-Alanine (R00987, EC 3.7.1.3). Catalysed by kynureninase: SG18_01780.
  2-Oxoadipate => Glutaryl-CoA. 2-Oxoadipate + CoA + NAD+ <=> Glutaryl-CoA + CO2 + NADH + H+ (R01933, EC 1.2.1.-). Catalysed by dihydrolipoyl dehydrogenase: SG18_17465, SG18_22475; 2-oxoglutarate dehydrogenase E2 component (dihydrolipoamide succinyltransferase): SG18_22480.
  Glutaryl-CoA => Crotonoyl-CoA. Glutaryl-CoA + Electron-transferring flavoprotein <=> Crotonoyl-CoA + Reduced electron-transferring flavoprotein + CO2 (R02488, EC 1.3.8.6). Catalysed by glutaryl-CoA dehydrogenase: SG18_01795.
  Crotonoyl-CoA => (S)-3-Hydroxybutanoyl-CoA. (S)-3-Hydroxybutanoyl-CoA <=> Crotonoyl-CoA + H2O (R03026, EC 4.2.1.17). Catalysed by enoyl-CoA hydratase: SG18_06190.
  Acetoacetyl-CoA => Acetyl-CoA. 2 Acetyl-CoA <=> CoA + Acetoacetyl-CoA (R00238, EC 2.3.1.9). Catalysed by acetyl-CoA C-acetyltransferase: SG18_02730, SG18_10930, SG18_21665, SG18_22270, SG18_22295.
  2-Aminomuconate => gamma-Oxalocrotonate. 2-Aminomuconate + H2O <=> gamma-Oxalocrotonate + Ammonia (R03887, EC 3.5.99.5). Catalysed by 2-aminomuconate deaminase: SG18_00955.
  5-Hydroxy-N-formylkynurenine => 5-Hydroxykynurenine. 5-Hydroxy-N-formylkynurenine + H2O <=> 5-Hydroxykynurenine + Formate (R04911, EC 3.5.1.9). Catalysed by arylformamidase: SG18_01775.
  5-Hydroxyindoleacetaldehyde => 5-Hydroxyindoleacetate. 5-Hydroxyindoleacetaldehyde + NAD+ + H2O <=> 5-Hydroxyindoleacetate + H+ + NADH (R04903, EC 1.2.1.3). Catalysed by aldehyde dehydrogenase (NAD+): SG18_01035, SG18_19275, SG18_24570.
